Urate degradation in Burkholderia diffusa

Class: Purine metabolism. Proteins placed by automatic annotation (unreviewed entries).

Sub-pathway: (S)-allantoin from urate
Step 3 of 3: 2-oxo-4-hydroxy-4-carboxy-5-ureidoimidazoline decarboxylase (EC 4.1.1.97). Genes: BDI24065_05933 (A0A6P2QSN7)
  5-hydroxy-2-oxo-4-ureido-2,5-dihydro-1H-imidazole-5-carboxylate + H(+) = (S)-allantoin + CO2 [RHEA:26301]

Not placed at a step:
Other members. Genes: BDI24065_00368 (A0A6P2H470), BDI24065_01130 (A0A6P2IC79), BDI24065_01778 (A0A6P2JBP4), BDI24065_02052 (A0A6P2JM55), BDI24065_02143 (A0A6P2JVW1), BDI24065_02220 (A0A6P2K1I8), BDI24065_02454 (A0A6P2K803), BDI24065_03427 (A0A6P2LS74), BDI24065_04292 (A0A6P2N794), BDI24065_04608 (A0A6P2NLT2), BDI24065_04603 (A0A6P2NLX0), BDI24065_04607 (A0A6P2NMA0), BDI24065_05165 (A0A6P2PE42), BDI24065_05356 (A0A6P2PVX1)
